Pathway: Fatty acid biosynthesis - Tolumonas auensis
KEGG pathway tau00061
Organism: Tolumonas auensis (Prokaryotes > Bacteria > other Gammaproteobacteria > Tolumonas)
The steps and any description are KEGG's general ones. This genome's genes are matched to them by orthology.
Class: Metabolism > Lipid metabolism

## Fatty acid biosynthesis, elongation (module M00083, complete in this genome)
1) Acetyl-[acyl-carrier protein] + Malonyl-[acyl-carrier protein] => Acetoacetyl-[acp]. Acetyl-[acyl-carrier protein] + Malonyl-[acyl-carrier protein] <=> Acetoacetyl-[acp] + CO2 + Acyl-carrier protein (R04355, EC 2.3.1.179, 2.3.1.41). Catalysed by 3-oxoacyl-[acyl-carrier-protein] synthase I: Tola_1573; 3-oxoacyl-[acyl-carrier-protein] synthase II: Tola_2003, Tola_2190.
2) Acetoacetyl-[acp] <=> (3R)-3-Hydroxybutanoyl-[acyl-carrier protein]. (3R)-3-Hydroxybutanoyl-[acyl-carrier protein] + NADP+ <=> Acetoacetyl-[acp] + NADPH + H+ (R04533, EC 1.1.1.100). Catalysed by 3-oxoacyl-[acyl-carrier protein] reductase: Tola_2192.
3) (3R)-3-Hydroxybutanoyl-[acyl-carrier protein] <=> But-2-enoyl-[acyl-carrier protein]. (3R)-3-Hydroxybutanoyl-[acyl-carrier protein] <=> But-2-enoyl-[acyl-carrier protein] + H2O (R04428, EC 4.2.1.59). Catalysed by 3-hydroxyacyl-[acyl-carrier protein] dehydratase / trans-2-decenoyl-[acyl-carrier protein] isomerase: Tola_1422; 3-hydroxyacyl-[acyl-carrier-protein] dehydratase: Tola_2100.
4) But-2-enoyl-[acyl-carrier protein] <=> Butyryl-[acp]. Butyryl-[acp] + NAD+ <=> But-2-enoyl-[acyl-carrier protein] + NADH + H+ (R04429, EC 1.3.1.9). Catalysed by enoyl-[acyl-carrier protein] reductase / trans-2-enoyl-CoA reductase (NAD+): Tola_2687.
5) Butyryl-[acp] + Malonyl-[acyl-carrier protein] => 3-Oxohexanoyl-[acp]. Butyryl-[acp] + Malonyl-[acyl-carrier protein] <=> 3-Oxohexanoyl-[acp] + CO2 + Acyl-carrier protein (R04952, EC 2.3.1.179, 2.3.1.41). Catalysed by 3-oxoacyl-[acyl-carrier-protein] synthase I: Tola_1573; 3-oxoacyl-[acyl-carrier-protein] synthase II: Tola_2003, Tola_2190.
6) 3-Oxohexanoyl-[acp] <=> (3R)-3-Hydroxyhexanoyl-[acyl-carrier protein]. (3R)-3-Hydroxyhexanoyl-[acyl-carrier protein] + NADP+ <=> 3-Oxohexanoyl-[acp] + NADPH + H+ (R04953, EC 1.1.1.100). Catalysed by 3-oxoacyl-[acyl-carrier protein] reductase: Tola_2192.
7) (3R)-3-Hydroxyhexanoyl-[acyl-carrier protein] <=> trans-Hex-2-enoyl-[acp]. (3R)-3-Hydroxyhexanoyl-[acyl-carrier protein] <=> trans-Hex-2-enoyl-[acp] + H2O (R04954, EC 4.2.1.59). Catalysed by 3-hydroxyacyl-[acyl-carrier protein] dehydratase / trans-2-decenoyl-[acyl-carrier protein] isomerase: Tola_1422; 3-hydroxyacyl-[acyl-carrier-protein] dehydratase: Tola_2100.
8) trans-Hex-2-enoyl-[acp] <=> Hexanoyl-[acp]. Hexanoyl-[acp] + NAD+ <=> trans-Hex-2-enoyl-[acp] + NADH + H+ (R04955, EC 1.3.1.9). Catalysed by enoyl-[acyl-carrier protein] reductase / trans-2-enoyl-CoA reductase (NAD+): Tola_2687.
9) Hexanoyl-[acp] + Malonyl-[acyl-carrier protein] => 3-Oxooctanoyl-[acp]. Hexanoyl-[acp] + Malonyl-[acyl-carrier protein] <=> 3-Oxooctanoyl-[acp] + CO2 + Acyl-carrier protein (R04957, EC 2.3.1.179, 2.3.1.41). Catalysed by 3-oxoacyl-[acyl-carrier-protein] synthase I: Tola_1573; 3-oxoacyl-[acyl-carrier-protein] synthase II: Tola_2003, Tola_2190.
10) 3-Oxooctanoyl-[acp] <=> (3R)-3-Hydroxyoctanoyl-[acyl-carrier protein]. (3R)-3-Hydroxyoctanoyl-[acyl-carrier protein] + NADP+ <=> 3-Oxooctanoyl-[acp] + NADPH + H+ (R04536, EC 1.1.1.100). Catalysed by 3-oxoacyl-[acyl-carrier protein] reductase: Tola_2192.
11) (3R)-3-Hydroxyoctanoyl-[acyl-carrier protein] <=> trans-Oct-2-enoyl-[acp]. (3R)-3-Hydroxyoctanoyl-[acyl-carrier protein] <=> trans-Oct-2-enoyl-[acp] + H2O (R04537, EC 4.2.1.59). Catalysed by 3-hydroxyacyl-[acyl-carrier protein] dehydratase / trans-2-decenoyl-[acyl-carrier protein] isomerase: Tola_1422; 3-hydroxyacyl-[acyl-carrier-protein] dehydratase: Tola_2100.
12) trans-Oct-2-enoyl-[acp] <=> Octanoyl-[acp]. Octanoyl-[acp] + NAD+ <=> trans-Oct-2-enoyl-[acp] + NADH + H+ (R04958, EC 1.3.1.9). Catalysed by enoyl-[acyl-carrier protein] reductase / trans-2-enoyl-CoA reductase (NAD+): Tola_2687.
13) Octanoyl-[acp] + Malonyl-[acyl-carrier protein] => 3-Oxodecanoyl-[acp]. Octanoyl-[acp] + Malonyl-[acyl-carrier protein] <=> 3-Oxodecanoyl-[acp] + CO2 + Acyl-carrier protein (R04960, EC 2.3.1.179, 2.3.1.41). Catalysed by 3-oxoacyl-[acyl-carrier-protein] synthase I: Tola_1573; 3-oxoacyl-[acyl-carrier-protein] synthase II: Tola_2003, Tola_2190.
14) 3-Oxodecanoyl-[acp] <=> (3R)-3-Hydroxydecanoyl-[acyl-carrier protein]. (3R)-3-Hydroxydecanoyl-[acyl-carrier protein] + NADP+ <=> 3-Oxodecanoyl-[acp] + NADPH (R04534, EC 1.1.1.100). Catalysed by 3-oxoacyl-[acyl-carrier protein] reductase: Tola_2192.
15) (3R)-3-Hydroxydecanoyl-[acyl-carrier protein] <=> trans-Dec-2-enoyl-[acp]. (3R)-3-Hydroxydecanoyl-[acyl-carrier protein] <=> trans-Dec-2-enoyl-[acp] + H2O (R04535, EC 4.2.1.59). Catalysed by 3-hydroxyacyl-[acyl-carrier protein] dehydratase / trans-2-decenoyl-[acyl-carrier protein] isomerase: Tola_1422; 3-hydroxyacyl-[acyl-carrier-protein] dehydratase: Tola_2100.
16) trans-Dec-2-enoyl-[acp] <=> Decanoyl-[acp]. Decanoyl-[acp] + NAD+ <=> trans-Dec-2-enoyl-[acp] + NADH + H+ (R04961, EC 1.3.1.9). Catalysed by enoyl-[acyl-carrier protein] reductase / trans-2-enoyl-CoA reductase (NAD+): Tola_2687.
17) Decanoyl-[acp] + Malonyl-[acyl-carrier protein] => 3-Oxododecanoyl-[acp]. Decanoyl-[acp] + Malonyl-[acyl-carrier protein] <=> 3-Oxododecanoyl-[acp] + CO2 + Acyl-carrier protein (R04963, EC 2.3.1.179, 2.3.1.41). Catalysed by 3-oxoacyl-[acyl-carrier-protein] synthase I: Tola_1573; 3-oxoacyl-[acyl-carrier-protein] synthase II: Tola_2003, Tola_2190.
18) 3-Oxododecanoyl-[acp] <=> (3R)-3-Hydroxydodecanoyl-[acyl-carrier protein]. (3R)-3-Hydroxydodecanoyl-[acyl-carrier protein] + NADP+ <=> 3-Oxododecanoyl-[acp] + NADPH + H+ (R04964, EC 1.1.1.100). Catalysed by 3-oxoacyl-[acyl-carrier protein] reductase: Tola_2192.
19) (3R)-3-Hydroxydodecanoyl-[acyl-carrier protein] <=> trans-Dodec-2-enoyl-[acp]. (3R)-3-Hydroxydodecanoyl-[acyl-carrier protein] <=> trans-Dodec-2-enoyl-[acp] + H2O (R04965, EC 4.2.1.59). Catalysed by 3-hydroxyacyl-[acyl-carrier protein] dehydratase / trans-2-decenoyl-[acyl-carrier protein] isomerase: Tola_1422; 3-hydroxyacyl-[acyl-carrier-protein] dehydratase: Tola_2100.
20) trans-Dodec-2-enoyl-[acp] <=> Dodecanoyl-[acyl-carrier protein]. Dodecanoyl-[acyl-carrier protein] + NAD+ <=> trans-Dodec-2-enoyl-[acp] + NADH + H+ (R04724, EC 1.3.1.9). Catalysed by enoyl-[acyl-carrier protein] reductase / trans-2-enoyl-CoA reductase (NAD+): Tola_2687.
21) Dodecanoyl-[acyl-carrier protein] + Malonyl-[acyl-carrier protein] => 3-Oxotetradecanoyl-[acp]. Dodecanoyl-[acyl-carrier protein] + Malonyl-[acyl-carrier protein] <=> 3-Oxotetradecanoyl-[acp] + CO2 + Acyl-carrier protein (R04726, EC 2.3.1.179, 2.3.1.41). Catalysed by 3-oxoacyl-[acyl-carrier-protein] synthase I: Tola_1573; 3-oxoacyl-[acyl-carrier-protein] synthase II: Tola_2003, Tola_2190.
22) 3-Oxotetradecanoyl-[acp] <=> (3R)-3-Hydroxytetradecanoyl-[acyl-carrier protein]. (3R)-3-Hydroxytetradecanoyl-[acyl-carrier protein] + NADP+ <=> 3-Oxotetradecanoyl-[acp] + NADPH + H+ (R04566, EC 1.1.1.100). Catalysed by 3-oxoacyl-[acyl-carrier protein] reductase: Tola_2192.
23) (3R)-3-Hydroxytetradecanoyl-[acyl-carrier protein] <=> trans-Tetradec-2-enoyl-[acp]. (3R)-3-Hydroxytetradecanoyl-[acyl-carrier protein] <=> trans-Tetradec-2-enoyl-[acp] + H2O (R04568, EC 4.2.1.59). Catalysed by 3-hydroxyacyl-[acyl-carrier protein] dehydratase / trans-2-decenoyl-[acyl-carrier protein] isomerase: Tola_1422; 3-hydroxyacyl-[acyl-carrier-protein] dehydratase: Tola_2100.
24) trans-Tetradec-2-enoyl-[acp] <=> Tetradecanoyl-[acp]. Tetradecanoyl-[acp] + NAD+ <=> trans-Tetradec-2-enoyl-[acp] + NADH + H+ (R04966, EC 1.3.1.9). Catalysed by enoyl-[acyl-carrier protein] reductase / trans-2-enoyl-CoA reductase (NAD+): Tola_2687.
25) Tetradecanoyl-[acp] + Malonyl-[acyl-carrier protein] => 3-Oxohexadecanoyl-[acp]. Tetradecanoyl-[acp] + Malonyl-[acyl-carrier protein] <=> 3-Oxohexadecanoyl-[acp] + CO2 + Acyl-carrier protein (R04968, EC 2.3.1.179, 2.3.1.41). Catalysed by 3-oxoacyl-[acyl-carrier-protein] synthase I: Tola_1573; 3-oxoacyl-[acyl-carrier-protein] synthase II: Tola_2003, Tola_2190.
26) 3-Oxohexadecanoyl-[acp] <=> (3R)-3-Hydroxypalmitoyl-[acyl-carrier protein]. (3R)-3-Hydroxypalmitoyl-[acyl-carrier protein] + NADP+ <=> 3-Oxohexadecanoyl-[acp] + NADPH + H+ (R04543, EC 1.1.1.100). Catalysed by 3-oxoacyl-[acyl-carrier protein] reductase: Tola_2192.
27) (3R)-3-Hydroxypalmitoyl-[acyl-carrier protein] <=> trans-Hexadec-2-enoyl-[acp]. (3R)-3-Hydroxypalmitoyl-[acyl-carrier protein] <=> trans-Hexadec-2-enoyl-[acp] + H2O (R04544, EC 4.2.1.59). Catalysed by 3-hydroxyacyl-[acyl-carrier protein] dehydratase / trans-2-decenoyl-[acyl-carrier protein] isomerase: Tola_1422; 3-hydroxyacyl-[acyl-carrier-protein] dehydratase: Tola_2100.
28) trans-Hexadec-2-enoyl-[acp] <=> Hexadecanoyl-[acp]. Hexadecanoyl-[acp] + NAD+ <=> trans-Hexadec-2-enoyl-[acp] + NADH + H+ (R04969, EC 1.3.1.9). Catalysed by enoyl-[acyl-carrier protein] reductase / trans-2-enoyl-CoA reductase (NAD+): Tola_2687.

## Fatty acid biosynthesis, initiation (module M00082, complete in this genome)
1) Acetyl-CoA <=> Malonyl-CoA. ATP + Acetyl-CoA + HCO3- <=> ADP + Orthophosphate + Malonyl-CoA (R00742, EC 6.4.1.2). Catalysed by acetyl-CoA carboxylase, biotin carboxylase subunit: Tola_2530; acetyl-CoA carboxylase carboxyl transferase subunit alpha: Tola_2095; acetyl-CoA carboxylase carboxyl transferase subunit beta: Tola_1568; acetyl-CoA carboxylase biotin carboxyl carrier protein: Tola_2529.
2) Malonyl-CoA => Malonyl-[acyl-carrier protein]. Malonyl-CoA + Acyl-carrier protein <=> CoA + Malonyl-[acyl-carrier protein] (R01626, EC 2.3.1.39). Catalysed by [acyl-carrier-protein] S-malonyltransferase: Tola_2193.
3) From the substrate of step 1: Acetyl-CoA => Acetyl-[acyl-carrier protein]. Reaction R01624. No gene is listed for this step.
4) Acetyl-[acyl-carrier protein] + Malonyl-[acyl-carrier protein] => Acetoacetyl-[acp]. Reaction R04355 (Tola_1573, Tola_2003, Tola_2190), as in step 1 of module M00083.
* Alternative to steps 3-4: Acetyl-CoA + Malonyl-[acyl-carrier protein] => Acetoacetyl-[acp]. Acetyl-CoA + Malonyl-[acyl-carrier protein] <=> Acetoacetyl-[acp] + CoA + CO2 (R10707, EC 2.3.1.180). Catalysed by 3-oxoacyl-[acyl-carrier-protein] synthase III: Tola_2194.

## Further reactions
* Hexadecanoic acid => Palmitoyl-CoA. ATP + Hexadecanoic acid + CoA <=> AMP + Palmitoyl-CoA + Diphosphate (R01280, EC 6.2.1.3). Catalysed by long-chain-fatty-acid---CoA ligase: Tola_1951.
* Acyl-[acyl-carrier protein] + Malonyl-[acyl-carrier protein] => 3-Oxoacyl-[acyl-carrier protein]. Acyl-[acyl-carrier protein] + Malonyl-[acyl-carrier protein] <=> 3-Oxoacyl-[acyl-carrier protein] + CO2 + Acyl-carrier protein (R02768, EC 2.3.1.179, 2.3.1.41). Catalysed by 3-oxoacyl-[acyl-carrier-protein] synthase I: Tola_1573; 3-oxoacyl-[acyl-carrier-protein] synthase II: Tola_2003, Tola_2190.
* 3-Oxoacyl-[acyl-carrier protein] <=> (3R)-3-Hydroxyacyl-[acyl-carrier protein]. (3R)-3-Hydroxyacyl-[acyl-carrier protein] + NADP+ <=> 3-Oxoacyl-[acyl-carrier protein] + NADPH + H+ (R02767, EC 1.1.1.100). Catalysed by 3-oxoacyl-[acyl-carrier protein] reductase: Tola_2192.
* (3R)-3-Hydroxyacyl-[acyl-carrier protein] <=> trans-2,3-Dehydroacyl-[acyl-carrier protein]. (3R)-3-Hydroxyacyl-[acyl-carrier protein] <=> trans-2,3-Dehydroacyl-[acyl-carrier protein] + H2O (R10208, EC 4.2.1.59). Catalysed by 3-hydroxyacyl-[acyl-carrier protein] dehydratase / trans-2-decenoyl-[acyl-carrier protein] isomerase: Tola_1422; 3-hydroxyacyl-[acyl-carrier-protein] dehydratase: Tola_2100.
* trans-2,3-Dehydroacyl-[acyl-carrier protein] <=> Acyl-[acyl-carrier protein]. Acyl-[acyl-carrier protein] + NAD+ <=> trans-2,3-Dehydroacyl-[acyl-carrier protein] + NADH + H+ (R01403, EC 1.3.1.9). Catalysed by enoyl-[acyl-carrier protein] reductase / trans-2-enoyl-CoA reductase (NAD+): Tola_2687.
* Hexadecanoyl-[acp] + Malonyl-[acyl-carrier protein] => 3-Oxostearoyl-[acp]. Hexadecanoyl-[acp] + Malonyl-[acyl-carrier protein] <=> 3-Oxostearoyl-[acp] + Acyl-carrier protein + CO2 (R07762, EC 2.3.1.179, 2.3.1.41). Catalysed by 3-oxoacyl-[acyl-carrier-protein] synthase I: Tola_1573; 3-oxoacyl-[acyl-carrier-protein] synthase II: Tola_2003, Tola_2190.
* 3-Oxostearoyl-[acp] <=> (3R)-3-Hydroxyoctadecanoyl-[acyl-carrier protein]. 3-Oxostearoyl-[acp] + NADPH + H+ <=> (3R)-3-Hydroxyoctadecanoyl-[acyl-carrier protein] + NADP+ (R07763, EC 1.1.1.100). Catalysed by 3-oxoacyl-[acyl-carrier protein] reductase: Tola_2192.
* (3R)-3-Hydroxyoctadecanoyl-[acyl-carrier protein] <=> (2E)-Octadecenoyl-[acp]. (3R)-3-Hydroxyoctadecanoyl-[acyl-carrier protein] <=> (2E)-Octadecenoyl-[acp] + H2O (R07764, EC 2.3.1.-, 4.2.1.-). Catalysed by 3-hydroxyacyl-[acyl-carrier-protein] dehydratase: Tola_2100.
* trans-Dec-2-enoyl-[acp] <=> cis-Dec-3-enoyl-[acp] (R07639, EC 5.3.3.14). Catalysed by 3-hydroxyacyl-[acyl-carrier protein] dehydratase / trans-2-decenoyl-[acyl-carrier protein] isomerase: Tola_1422.
* Long-chain fatty acid => Long-chain acyl-CoA. ATP + Long-chain fatty acid + CoA <=> AMP + Diphosphate + Long-chain acyl-CoA (R00390, EC 6.2.1.3). Catalysed by long-chain-fatty-acid---CoA ligase: Tola_1951.

## Modules complete in this genome
* beta-Oxidation, acyl-CoA synthesis (M00086)
* Fatty acid biosynthesis, initiation (M00082)
* Fatty acid biosynthesis, elongation (M00083)
